Vradi04g06180 targets
Vigna radiata, PlantRegMap

Method: promoter motif matches that lie in conserved elements or pass the FunTFBS conservation filter

Targets with a functional binding site (FunTFBS) (50):
Vradi0100s00460, Vradi0133s00180, Vradi0174s00040, Vradi01g10540, Vradi01g12720, Vradi0201s00100, Vradi0209s00010, Vradi02g06630, Vradi02g07950, Vradi02g08680, Vradi02g13490, Vradi0348s00020, Vradi0351s00030, Vradi0398s00010, Vradi03g01010, Vradi03g08990, Vradi0415s00040, Vradi04g01370, Vradi04g03270, Vradi04g03400, Vradi04g05170, Vradi04g11410, Vradi0518s00010, Vradi05g13800, Vradi06g00240,
Vradi06g00900, Vradi06g06370, Vradi06g10100, Vradi07g02250, Vradi07g05090, Vradi07g17800, Vradi07g26430, Vradi07g28720, Vradi08g00010, Vradi08g04950, Vradi08g05960, Vradi08g09820, Vradi08g11500, Vradi08g11580, Vradi08g20440, Vradi08g20750, Vradi09g01580, Vradi09g03650, Vradi09g04630, Vradi09g09600, Vradi11g00310, Vradi11g00360, Vradi11g06530, Vradi11g06540, Vradi11g11170

Targets with a motif in a conserved element (212):
Vradi0576s00010, Vradi05g14090, Vradi11g02090, Vradi04g09280, Vradi07g03290, Vradi03g10300, Vradi11g07310, Vradi05g23310, Vradi08g02760, Vradi09g00680, Vradi02g11860, Vradi11g04880, Vradi08g05970, Vradi0133s00110, Vradi02g03150, Vradi05g06110, Vradi10g07270, Vradi01g06570, Vradi08g01410, Vradi08g17210, Vradi11g03420, Vradi08g21770, Vradi05g12720, Vradi08g18430, Vradi05g19100,
Vradi0100s00600, Vradi02g00050, Vradi03g03320, Vradi07g26090, Vradi11g02450, Vradi06g13330, Vradi10g07510, Vradi04g05230, Vradi06g02250, Vradi05g00770, Vradi0161s00080, Vradi01g10840, Vradi10g04030, Vradi06g02740, Vradi0303s00140, Vradi07g01880, Vradi03g00950, Vradi05g08140, Vradi09g07760, Vradi05g10770, Vradi0051s00390, Vradi02g08640, Vradi0122s00080, Vradi05g02080, Vradi05g01750,
Vradi06g06960, Vradi05g01370, Vradi08g10630, Vradi07g07750, Vradi0086s00520, Vradi11g10320, Vradi07g27240, Vradi02g07340, Vradi04g08390, Vradi04g10830, Vradi01g05330, Vradi01g07360, Vradi05g05850, Vradi07g22650, Vradi05g21760, Vradi10g10410, Vradi08g11810, Vradi09g04060, Vradi10g03950, Vradi03g07230, Vradi0228s00120, Vradi06g03570, Vradi05g18970, Vradi10g08020, Vradi11g11530,
Vradi06g04740, Vradi07g11540, Vradi08g16940, Vradi11g03740, Vradi04g01520, Vradi03g05170, Vradi05g15420, Vradi05g08100, Vradi10g06290, Vradi09g04850, Vradi10g05550, Vradi04g04600, Vradi10g01190, Vradi06g01430, Vradi11g01840, Vradi0327s00010, Vradi05g20350, Vradi07g12820, Vradi02g10710, Vradi03g03800, Vradi07g15660, Vradi02g12480, Vradi11g06490, Vradi10g03060, Vradi02g08270,
Vradi08g21470, Vradi06g14360, Vradi08g20660, Vradi05g10390, Vradi08g09650, Vradi02g05980, Vradi11g02580, Vradi08g12840, Vradi06g09340, Vradi10g10000, Vradi04g06780, Vradi09g05000, Vradi07g15370, Vradi10g02900, Vradi08g07280, Vradi08g00080, Vradi10g06390, Vradi09g07170, Vradi07g15170, Vradi07g14960, Vradi0201s00180, Vradi02g12900, Vradi0253s00230, Vradi06g04770, Vradi06g07140,
Vradi06g02280, Vradi07g28460, Vradi0374s00010, Vradi09g00380, Vradi05g20520, Vradi0183s00030, Vradi0270s00070, Vradi07g17230, Vradi07g24520, Vradi06g14370, Vradi07g04910, Vradi05g05080, Vradi09g05930, Vradi08g23450, Vradi06g10390, Vradi01g05050, Vradi05g14200, Vradi05g07320, Vradi07g22240, Vradi0160s00270, Vradi10g05230, Vradi02g12980, Vradi05g05150, Vradi05g02880, Vradi06g01510,
Vradi11g11300, Vradi05g03040, Vradi0158s00610, Vradi07g11450, Vradi11g07090, Vradi08g11970, Vradi06g08410, Vradi03g09590, Vradi07g08740, Vradi07g22410, Vradi0305s00100, Vradi10g09780, Vradi03g04720, Vradi11g06340, Vradi0216s00040, Vradi0201s00020, Vradi11g05780, Vradi05g07300, Vradi05g21750, Vradi02g01060, Vradi07g18250, Vradi0321s00060, Vradi05g04150, Vradi06g16450, Vradi07g20850,
Vradi07g02160, Vradi07g11390, Vradi06g05910, Vradi09g03680, Vradi05g01380, Vradi01g08390, Vradi07g16660, Vradi04g04700, Vradi07g23940, Vradi05g05010, Vradi03g07690, Vradi05g07590, Vradi07g19020, Vradi05g14640, Vradi02g04390, Vradi01g03090, Vradi05g18190, Vradi0184s00250, Vradi0083s00340, Vradi11g00940, Vradi07g13360, Vradi0179s00130, Vradi04g01270, Vradi10g11450, Vradi0083s01010,
Vradi08g16870, Vradi02g14140, Vradi0171s00310, Vradi09g03460, Vradi0146s00090, Vradi05g18330, Vradi09g05080, Vradi01g06180, Vradi09g08280, Vradi05g11710, Vradi05g03550, Vradi11g06190
